Type II secretion/Type IV pili in Hankyongella ginsenosidimutans W1-2-3

Genome GCF_005144965.1 (Alphaproteobacteria); 7 of 27 orthologous groups present.

- GspD, Type II/type III secretion systems/type IV pilus secretin GspD/PulD/PilQ/YscC/InvG/EscC/HrcC,GspD/ SctC family (COG1450): E6W36_RS12525 (WP_222872797.1, 146 aa)
- GspE, Type II secretion system/type IV pilus assembly ATPase GspE/PulE/PilB (COG2804): E6W36_RS12600 (WP_222872812.1, 231 aa)
- GspF, Type II secretion system/type IV pilus membrane platform protein GspF/PulF/PilC (COG1459): E6W36_RS12585 (WP_222872809.1, 406 aa)
- GspO, Type II secretion system/type IV prepilin peptidase GspO/PulO/PilD (COG1989): E6W36_RS02680 (WP_222873664.1, 205 aa)
- GspO, Type II secretion system/type IV prepilin peptidase GspO/PulO/PilD (COG2165): E6W36_RS12560 (WP_222872804.1, 155 aa), E6W36_RS12580 (WP_246047692.1, 136 aa)
- PilE, Type IV pilus minor pilin/pseudopilin PilE (COG4968): E6W36_RS12575 (WP_222872807.1, 49 aa)
- PilF, Type IV pilus assembly pilotin PilF, contains TPR repeats (COG3063): E6W36_RS14700 (WP_222873065.1, 141 aa), E6W36_RS18870 (WP_281277533.1, 199 aa)
Not found in this genome: EpsS (COG6003), FimT (COG4970), GspC (COG3031), GspL (COG4972), GspM (COG3166), GspN (COG6001), GspS (COG6002), ComE (COG4796), PulJ (COG4795), PilO (COG3167), FimV (COG3170), PilA (COG4969), PilJ (COG6004), PilT (COG2805), PilV (COG4967), PilW (COG4966), PilX (COG4726), PilY1 (COG3419), PilX2 (COG6006), PilY2 (COG6005)
